One subsystem of AGORA2 Proteus vulgaris NCTC10376, a genome-scale metabolic model of Proteus vulgaris NCTC10376, version 2.01: 3 reactions and 6 genes.
Reactions are grouped by the subsystem they have in other AGORA2 strains.

1. prephenate dehydrogenase, EC 1.3.1.12
   NAD+ + Prephenate → 3-(4-hydroxyphenyl)pyruvate + CO2 + NADH  (cytoplasm)
   Genes: Proteus_vulgaris_NCTC10376__.RAST.CDS.1118
   MetaNetX MNXR4402

2. Tyrosine Transaminase, EC 2.6.1.1, 2.6.1.5, 2.6.1.57, 2.6.1.9
   2-Oxoglutarate + L-tyrosine ⇌ 3-(4-hydroxyphenyl)pyruvate + L-glutamate  (cytoplasm)
   Genes: Proteus_vulgaris_NCTC10376__.RAST.CDS.2141 or Proteus_vulgaris_NCTC10376__.RAST.CDS.846 or Proteus_vulgaris_NCTC10376__.RAST.CDS.4145 or Proteus_vulgaris_NCTC10376__.RAST.CDS.2521 or (unknown gene and Proteus_vulgaris_NCTC10376__.RAST.CDS.914)
   KEGG R00734; MetaNetX MNXR105000

3. PrephenateNADP+ oxidoreductase(decarboxylating), EC 1.3.1.13
   NADP+ + Prephenate → 3-(4-hydroxyphenyl)pyruvate + CO2 + NADPH  (cytoplasm)
   Genes: Proteus_vulgaris_NCTC10376__.RAST.CDS.1118
   MetaNetX MNXR4403

Genes: Proteus_vulgaris_NCTC10376__.RAST.CDS.1118, Proteus_vulgaris_NCTC10376__.RAST.CDS.2141, Proteus_vulgaris_NCTC10376__.RAST.CDS.846, Proteus_vulgaris_NCTC10376__.RAST.CDS.4145, Proteus_vulgaris_NCTC10376__.RAST.CDS.2521, Proteus_vulgaris_NCTC10376__.RAST.CDS.914

Subsystem: Tyrosine metabolism